Organism: Dioscorea dumetorum
Source: MapMan bin assignment (PLAZA 5.0)

Genes assigned to this bin (1):
- DDU272G0322

MapMan bin: Amino acid metabolism > degradation > branched-chain amino acid > valine > 3-hydroxyisobutyrate dehydrogenase
Identifier: 4.2.7.6.1
Parent bin: Amino acid metabolism > degradation > branched-chain amino acid > valine
